Naphthalene degradation - Nocardia tengchongensis
KEGG pathway ntc00626
Organism: Nocardia tengchongensis (Prokaryotes > Bacteria > Actinomycetota > Nocardia)
Derived from the reference map by orthology, which does not show that the pathway is active here.
Class: Metabolism > Xenobiotics biodegradation and metabolism

[Reactions]
- 1-Hydroxymethylnaphthalene => 1-Naphthaldehyde. 1-Hydroxymethylnaphthalene + NAD+ <=> 1-Naphthaldehyde + NADH + H+ (R06917, EC 1.1.1.1). Catalysed by alcohol dehydrogenase: KHQ06_22630; alcohol dehydrogenase, propanol-preferring: KHQ06_11445, KHQ06_23760, KHQ06_27500.
- (2-Naphthyl)methanol => 2-Naphthaldehyde. (2-Naphthyl)methanol + NAD+ <=> 2-Naphthaldehyde + NADH + H+ (R06927, EC 1.1.1.1). Catalysed by alcohol dehydrogenase: KHQ06_22630; alcohol dehydrogenase, propanol-preferring: KHQ06_11445, KHQ06_23760, KHQ06_27500.
